Pathway: Ubiquinone and other terpenoid-quinone biosynthesis - Citrobacter enshiensis
KEGG pathway cens00130
Organism: Citrobacter enshiensis (Prokaryotes > Bacteria > Enterobacteria > Citrobacter)
The steps and any description are KEGG's general ones. This genome's genes are matched to them by orthology.
Class: Metabolism > Metabolism of cofactors and vitamins

Ubiquinone (UQ), also called coenzyme Q, and plastoquinone (PQ) are electron carriers in oxidative phosphorylation and photosynthesis, respectively. The quinoid nucleus of ubiquinone is derived from the shikimate pathway; 4-hydroxybenzoate is directly formed from chorismate in bacteria, while it can be formed from either chorismate or tyrosine in yeast. The following biosynthesis of terpenoid moiety involves reactions of prenylation, decarboxylation, and three hydroxylations alternating with three methylations. The order of these reactions are somewhat different between bacteria and yeast. Phylloquinone (vitamin K1), menaquinone (vitamin K2), and tocopherol (vitamin E) are fat-soluble vitamins. Phylloquinone is a compound present in all photosynthetic plants serving as a cofactor for photosystem I-mediated electron transport. Menaquinone is an obligatory component of the electron-transfer pathway in bacteria.

Menaquinone biosynthesis, chorismate (+ polyprenyl-PP) => menaquinol (module M00116, complete in this genome)
(1) Chorismate <=> Isochorismate (R01717, EC 5.4.4.2). Catalysed by isochorismate synthase: entC (P2W74_16555); menaquinone-specific isochorismate synthase: menF (P2W74_07460).
(2) Isochorismate => 2-Succinyl-5-enolpyruvyl-6-hydroxy-3-cyclohexene-1-carboxylate. Isochorismate + 2-Oxoglutarate <=> 2-Succinyl-5-enolpyruvyl-6-hydroxy-3-cyclohexene-1-carboxylate + CO2 (R08165, EC 2.2.1.9). Catalysed by 2-succinyl-5-enolpyruvyl-6-hydroxy-3-cyclohexene-1-carboxylate synthase: menD (P2W74_07465).
(3) 2-Succinyl-5-enolpyruvyl-6-hydroxy-3-cyclohexene-1-carboxylate => (1R,6R)-6-Hydroxy-2-succinylcyclohexa-2,4-diene-1-carboxylate. 2-Succinyl-5-enolpyruvyl-6-hydroxy-3-cyclohexene-1-carboxylate <=> (1R,6R)-6-Hydroxy-2-succinylcyclohexa-2,4-diene-1-carboxylate + Pyruvate (R08166, EC 4.2.99.20). Catalysed by 2-succinyl-6-hydroxy-2,4-cyclohexadiene-1-carboxylate synthase: menH (P2W74_07470).
(4) (1R,6R)-6-Hydroxy-2-succinylcyclohexa-2,4-diene-1-carboxylate => 2-Succinylbenzoate. 2-Succinylbenzoate + H2O <=> (1R,6R)-6-Hydroxy-2-succinylcyclohexa-2,4-diene-1-carboxylate (R04031, EC 4.2.1.113). Catalysed by o-succinylbenzoate synthase: menC (P2W74_07480).
(5) 2-Succinylbenzoate => 2-Succinylbenzoyl-CoA. ATP + 2-Succinylbenzoate + CoA <=> AMP + Diphosphate + 2-Succinylbenzoyl-CoA (R04030, EC 6.2.1.26). Catalysed by o-succinylbenzoate---CoA ligase: menE (P2W74_07485).
(6) 2-Succinylbenzoyl-CoA <=> 1,4-Dihydroxy-2-naphthoyl-CoA. 2-Succinylbenzoyl-CoA <=> 1,4-Dihydroxy-2-naphthoyl-CoA + H2O (R07263, EC 4.1.3.36). Catalysed by naphthoate synthase: menB (P2W74_07475).
(7) 1,4-Dihydroxy-2-naphthoyl-CoA => 1,4-Dihydroxy-2-naphthoate. 1,4-Dihydroxy-2-naphthoyl-CoA + H2O <=> 1,4-Dihydroxy-2-naphthoate + CoA (R07262, EC 3.1.2.28). Catalysed by 1,4-dihydroxy-2-naphthoyl-CoA hydrolase: menI (P2W74_13070).
(8) 1,4-Dihydroxy-2-naphthoate + all-trans-Polyprenyl diphosphate => Demethylmenaquinol. all-trans-Polyprenyl diphosphate + 1,4-Dihydroxy-2-naphthoate <=> Demethylmenaquinol + Diphosphate + CO2 (R10757, EC 2.5.1.74). Catalysed by 1,4-dihydroxy-2-naphthoate polyprenyltransferase: menA (P2W74_22125).
(9) Demethylmenaquinol => Menaquinol. Demethylmenaquinol + S-Adenosyl-L-methionine <=> Menaquinol + S-Adenosyl-L-homocysteine (R09736, EC 2.1.1.163). Catalysed by demethylmenaquinone methyltransferase / 2-methoxy-6-polyprenyl-1,4-benzoquinol methylase: ubiE (P2W74_22820).

Ubiquinone biosynthesis, prokaryotes, chorismate (+ polyprenyl-PP) => ubiquinol (module M00117, complete in this genome)
(1) Chorismate <=> 4-Hydroxybenzoate. 4-Hydroxybenzoate + Pyruvate <=> Chorismate (R01302, EC 4.1.3.40). Catalysed by chorismate lyase: ubiC (P2W74_21555).
(2) 4-Hydroxybenzoate + all-trans-Polyprenyl diphosphate => 4-Hydroxy-3-polyprenylbenzoate. all-trans-Polyprenyl diphosphate + 4-Hydroxybenzoate <=> 4-Hydroxy-3-polyprenylbenzoate + Diphosphate (R05000, EC 2.5.1.39). Catalysed by 4-hydroxybenzoate polyprenyltransferase: ubiA (P2W74_21550).
(3) 4-Hydroxy-3-polyprenylbenzoate => 2-Polyprenylphenol. 2-Polyprenylphenol + CO2 <=> 4-Hydroxy-3-polyprenylbenzoate (R04985, EC 4.1.1.98). Catalysed by 4-hydroxy-3-polyprenylbenzoate decarboxylase: ubiD (P2W74_22780); flavin prenyltransferase: ubiX (P2W74_07265).
(4) 2-Polyprenylphenol => 2-Polyprenyl-6-hydroxyphenol. 2-Polyprenylphenol + NADPH + H+ + Oxygen <=> 2-Polyprenyl-6-hydroxyphenol + NADP+ + H2O (R08768, EC 1.14.13.240). Catalysed by 2-polyprenylphenol 6-hydroxylase: ubiI (P2W74_03910).
(5) 2-Polyprenyl-6-hydroxyphenol => 2-Polyprenyl-6-methoxyphenol. 2-Polyprenyl-6-hydroxyphenol + S-Adenosyl-L-methionine <=> 2-Polyprenyl-6-methoxyphenol + S-Adenosyl-L-homocysteine (R08769, EC 2.1.1.222). Catalysed by 2-polyprenyl-6-hydroxyphenyl methylase / 3-demethylubiquinone-9 3-methyltransferase: ubiG (P2W74_07620).
(6) 2-Polyprenyl-6-methoxyphenol => 2-Methoxy-6-all-trans-polyprenyl-1,4-benzoquinol. 2-Polyprenyl-6-methoxyphenol + Oxygen <=> 2-Methoxy-6-all-trans-polyprenyl-1,4-benzoquinol + H2O (R12658, EC 1.14.13.-). Catalysed by 2-octaprenyl-6-methoxyphenol hydroxylase: ubiH (P2W74_03905).
(7) 2-Methoxy-6-all-trans-polyprenyl-1,4-benzoquinol => 5-Methoxy-2-methyl-3-(all-trans-polyprenyl)benzene-1,4-diol. S-Adenosyl-L-methionine + 2-Methoxy-6-all-trans-polyprenyl-1,4-benzoquinol <=> S-Adenosyl-L-homocysteine + 5-Methoxy-2-methyl-3-(all-trans-polyprenyl)benzene-1,4-diol (R09737, EC 2.1.1.201). Catalysed by demethylmenaquinone methyltransferase / 2-methoxy-6-polyprenyl-1,4-benzoquinol methylase: ubiE.
(8) 5-Methoxy-2-methyl-3-(all-trans-polyprenyl)benzene-1,4-diol => 3-Demethylubiquinol. 5-Methoxy-2-methyl-3-(all-trans-polyprenyl)benzene-1,4-diol + Reduced acceptor + Oxygen <=> 3-Demethylubiquinol + Acceptor + H2O (R12067, EC 1.14.99.60). Catalysed by 3-demethoxyubiquinol 3-hydroxylase: ubiF (P2W74_16225).
(9) 3-Demethylubiquinol => Ubiquinol. S-Adenosyl-L-methionine + 3-Demethylubiquinol <=> S-Adenosyl-L-homocysteine + Ubiquinol (R12657, EC 2.1.1.64). Catalysed by 2-polyprenyl-6-hydroxyphenyl methylase / 3-demethylubiquinone-9 3-methyltransferase: ubiG.

Ubiquinone biosynthesis, O2-independent, prokaryotes, chorismate (+ polyprenyl-PP) => ubiquinol (module M00989, complete in this genome)
(1) Chorismate <=> 4-Hydroxybenzoate. Reaction R01302 (ubiC), as in step 1 of module M00117.
(2) 4-Hydroxybenzoate + all-trans-Polyprenyl diphosphate => 4-Hydroxy-3-polyprenylbenzoate. Reaction R05000 (ubiA), as in step 2 of module M00117.
(3) 4-Hydroxy-3-polyprenylbenzoate => 2-Polyprenylphenol. Reaction R04985 (ubiD, ubiX), as in step 3 of module M00117.
(4) 2-Polyprenylphenol => 2-Polyprenyl-6-hydroxyphenol. 2-Polyprenylphenol + Prephenate + Acceptor <=> 2-Polyprenyl-6-hydroxyphenol + Phenylpyruvate + CO2 + Reduced acceptor (R13439, EC 1.97.1.15). Catalysed by 2-(all-trans-polyprenyl)phenol 6-hydroxylase (prephenate) UbiU: P2W74_02605; 2-(all-trans-polyprenyl)phenol 6-hydroxylase (prephenate) UbiV: P2W74_02600.
(5) 2-Polyprenyl-6-hydroxyphenol => 2-Polyprenyl-6-methoxyphenol. Reaction R08769 (ubiG), as in step 5 of module M00117.
(6) 2-Polyprenyl-6-methoxyphenol => 2-Methoxy-6-all-trans-polyprenyl-1,4-benzoquinol. 2-Polyprenyl-6-methoxyphenol + Prephenate + Acceptor <=> 2-Methoxy-6-all-trans-polyprenyl-1,4-benzoquinol + Phenylpyruvate + CO2 + Reduced acceptor (R13440, EC 1.97.1.15). Catalysed by 2-(all-trans-polyprenyl)phenol 6-hydroxylase (prephenate) UbiU: P2W74_02605; 2-(all-trans-polyprenyl)phenol 6-hydroxylase (prephenate) UbiV: P2W74_02600.
(7) 2-Methoxy-6-all-trans-polyprenyl-1,4-benzoquinol => 5-Methoxy-2-methyl-3-(all-trans-polyprenyl)benzene-1,4-diol. Reaction R09737 (ubiE), as in step 7 of module M00117.
(8) 5-Methoxy-2-methyl-3-(all-trans-polyprenyl)benzene-1,4-diol => 3-Demethylubiquinol. 5-Methoxy-2-methyl-3-(all-trans-polyprenyl)benzene-1,4-diol + Prephenate + Acceptor <=> 3-Demethylubiquinol + Phenylpyruvate + CO2 + Reduced acceptor (R13441, EC 1.97.1.15). Catalysed by 2-(all-trans-polyprenyl)phenol 6-hydroxylase (prephenate) UbiU: P2W74_02605; 2-(all-trans-polyprenyl)phenol 6-hydroxylase (prephenate) UbiV: P2W74_02600.
(9) 3-Demethylubiquinol => Ubiquinol. Reaction R12657 (ubiG), as in step 9 of module M00117.

Further reactions
Phylloquinone => Phylloquinol. Phylloquinone + NADH + H+ <=> Phylloquinol + NAD+ (R03816, EC 1.6.5.2). Catalysed by NAD(P)H dehydrogenase (quinone): wrbA (P2W74_14455); NAD(P)H dehydrogenase (quinone): P2W74_20545.
Links 2-Polyprenyl-3-methyl-6-methoxy-1,4-benzoquinone and 2-Polyprenyl-3-methyl-5-hydroxy-6-methoxy-1,4-benzoquinone. 2-Polyprenyl-3-methyl-6-methoxy-1,4-benzoquinone + Reduced acceptor + Oxygen <=> 2-Polyprenyl-3-methyl-5-hydroxy-6-methoxy-1,4-benzoquinone + Acceptor + H2O (R08775, EC 1.14.13.-). Catalysed by 3-demethoxyubiquinol 3-hydroxylase: ubiF.
Menaquinone => Menaquinol. Menaquinone + H+ + NADH <=> Menaquinol + NAD+ (R02964, EC 1.6.5.2). Catalysed by NAD(P)H dehydrogenase (quinone): wrbA; NAD(P)H dehydrogenase (quinone): P2W74_20545.
2-Polyprenyl-6-methoxyphenol + Oxygen <=> 2-Polyprenyl-6-methoxy-1,4-benzoquinone + H2O (R08773, EC 1.14.13.-). Catalysed by 2-octaprenyl-6-methoxyphenol hydroxylase: ubiH.
2-Polyprenyl-6-methoxy-1,4-benzoquinone + S-Adenosyl-L-methionine <=> 2-Polyprenyl-3-methyl-6-methoxy-1,4-benzoquinone + S-Adenosyl-L-homocysteine (R08774). Catalysed by demethylmenaquinone methyltransferase / 2-methoxy-6-polyprenyl-1,4-benzoquinol methylase: ubiE.

Other genes on the map
P2W74_04755: non-oxidative hydroxyarylic acid decarboxylases subunit
P2W74_02610: SCP2 domain-containing protein [K24843]

Modules complete in this genome
Menaquinone biosynthesis, chorismate (+ polyprenyl-PP) => menaquinol (M00116)
Ubiquinone biosynthesis, prokaryotes, chorismate (+ polyprenyl-PP) => ubiquinol (M00117)
Ubiquinone biosynthesis, O2-independent, prokaryotes, chorismate (+ polyprenyl-PP) => ubiquinol (M00989)
